MapMan bin: Protein homeostasis > ubiquitin-proteasome system > 26S proteasome > 19S regulatory particle > base subcomplex > regulatory component RPT2
Species: Spirodela polyrhiza
Database: MapMan bin assignment (MapMan store resource 545)
Identifier: 19.2.5.2.1.2
Parent bin: Protein homeostasis > ubiquitin-proteasome system > 26S proteasome > 19S regulatory particle > base subcomplex

Genes assigned to this bin (1):
- spipo10g0011200
